A KEGG organism pathway
Organism: Lysobacter auxotrophicus (Prokaryotes > Bacteria > other Gammaproteobacteria > Lysobacter)
The steps and any description are KEGG's general ones. This genome's genes are matched to them by orthology.

[Reactions]
- L-Tyrosine => L-Tyrosyl-tRNA(Tyr). ATP + L-Tyrosine + tRNA(Tyr) <=> AMP + Diphosphate + L-Tyrosyl-tRNA(Tyr) (R02918, EC 6.1.1.1). Catalysed by tyrosyl-tRNA synthetase: tyrS (LA521A_35750).
- L-Alanine => L-Alanyl-tRNA. ATP + L-Alanine + tRNA(Ala) <=> AMP + Diphosphate + L-Alanyl-tRNA (R03038, EC 6.1.1.7). Catalysed by alanyl-tRNA synthetase: alaS (LA521A_12670).
- L-Arginine => L-Arginyl-tRNA(Arg). ATP + L-Arginine + tRNA(Arg) <=> AMP + Diphosphate + L-Arginyl-tRNA(Arg) (R03646, EC 6.1.1.19). Catalysed by arginyl-tRNA synthetase: argS (LA521A_35890).
- L-Asparagine => L-Asparaginyl-tRNA(Asn). ATP + L-Asparagine + tRNA(Asn) <=> AMP + Diphosphate + L-Asparaginyl-tRNA(Asn) (R03648, EC 6.1.1.22). Catalysed by asparaginyl-tRNA synthetase: asnS (LA521A_22170).
- L-Cysteine => L-Cysteinyl-tRNA(Cys). ATP + L-Cysteine + tRNA(Cys) <=> AMP + Diphosphate + L-Cysteinyl-tRNA(Cys) (R03650, EC 6.1.1.16). Catalysed by cysteinyl-tRNA synthetase: cysS (LA521A_23590).
- L-Glutamine => Glutaminyl-tRNA. ATP + L-Glutamine + tRNA(Gln) <=> AMP + Diphosphate + Glutaminyl-tRNA (R03652, EC 6.1.1.18). Catalysed by glutaminyl-tRNA synthetase: LA521A_08840.
- Glycine => Glycyl-tRNA(Gly). ATP + Glycine + tRNA(Gly) <=> AMP + Diphosphate + Glycyl-tRNA(Gly) (R03654, EC 6.1.1.14). Catalysed by glycyl-tRNA synthetase alpha chain: glyQ (LA521A_01440); glycyl-tRNA synthetase beta chain: glyS (LA521A_01430).
- L-Histidine => L-Histidyl-tRNA(His). ATP + L-Histidine + tRNA(His) <=> AMP + Diphosphate + L-Histidyl-tRNA(His) (R03655, EC 6.1.1.21). Catalysed by histidyl-tRNA synthetase: hisS (LA521A_23460).
- L-Isoleucine => L-Isoleucyl-tRNA(Ile). ATP + L-Isoleucine + tRNA(Ile) <=> AMP + Diphosphate + L-Isoleucyl-tRNA(Ile) (R03656, EC 6.1.1.5). Catalysed by isoleucyl-tRNA synthetase: ileS (LA521A_12380).
- L-Leucine => L-Leucyl-tRNA. ATP + L-Leucine + tRNA(Leu) <=> AMP + Diphosphate + L-Leucyl-tRNA (R03657, EC 6.1.1.4). Catalysed by leucyl-tRNA synthetase: leuS (LA521A_11240).
- L-Lysine => L-Lysyl-tRNA. ATP + L-Lysine + tRNA(Lys) <=> AMP + Diphosphate + L-Lysyl-tRNA (R03658, EC 6.1.1.6). Catalysed by lysyl-tRNA synthetase, class II: lysS (LA521A_20480).
- L-Methionine => L-Methionyl-tRNA. ATP + L-Methionine + tRNA(Met) <=> AMP + Diphosphate + L-Methionyl-tRNA (R03659, EC 6.1.1.10). Catalysed by methionyl-tRNA synthetase: metG (LA521A_13170).
- L-Methionyl-tRNA + 10-Formyltetrahydrofolate <=> Tetrahydrofolate + N-Formylmethionyl-tRNA (R03940, EC 2.1.2.9). Catalysed by methionyl-tRNA formyltransferase: fmt (LA521A_03430).
- L-Phenylalanine => L-Phenylalanyl-tRNA(Phe). ATP + L-Phenylalanine + tRNA(Phe) <=> AMP + Diphosphate + L-Phenylalanyl-tRNA(Phe) (R03660, EC 6.1.1.20). Catalysed by phenylalanyl-tRNA synthetase alpha chain: pheS (LA521A_27000); phenylalanyl-tRNA synthetase beta chain: pheT (LA521A_26990).
- L-Proline => L-Prolyl-tRNA(Pro). ATP + L-Proline + tRNA(Pro) <=> AMP + Diphosphate + L-Prolyl-tRNA(Pro) (R03661, EC 6.1.1.15). Catalysed by prolyl-tRNA synthetase: LA521A_06860.
- L-Serine => L-Seryl-tRNA(Ser). ATP + L-Serine + tRNA(Ser) <=> AMP + Diphosphate + L-Seryl-tRNA(Ser) (R03662, EC 6.1.1.11). Catalysed by seryl-tRNA synthetase: serS (LA521A_21290).
- L-Threonine => L-Threonyl-tRNA(Thr). ATP + L-Threonine + tRNA(Thr) <=> AMP + Diphosphate + L-Threonyl-tRNA(Thr) (R03663, EC 6.1.1.3). Catalysed by threonyl-tRNA synthetase: thrS (LA521A_27040).
- L-Tryptophan => L-Tryptophanyl-tRNA(Trp). ATP + L-Tryptophan + tRNA(Trp) <=> AMP + Diphosphate + L-Tryptophanyl-tRNA(Trp) (R03664, EC 6.1.1.2). Catalysed by tryptophanyl-tRNA synthetase: LA521A_06100.
- L-Valine => L-Valyl-tRNA(Val). ATP + L-Valine + tRNA(Val) <=> AMP + Diphosphate + L-Valyl-tRNA(Val) (R03665, EC 6.1.1.9). Catalysed by valyl-tRNA synthetase: LA521A_06920.
- L-Aspartate => L-Aspartyl-tRNA(Asp). tRNA(Asp) + L-Aspartate + ATP <=> L-Aspartyl-tRNA(Asp) + Diphosphate + AMP (R05577, EC 6.1.1.12). Catalysed by aspartyl-tRNA synthetase: aspS (LA521A_07960).
- L-Glutamate => L-Glutamyl-tRNA(Glu). tRNA(Glu) + L-Glutamate + ATP <=> L-Glutamyl-tRNA(Glu) + Diphosphate + AMP (R05578, EC 6.1.1.17). Catalysed by glutamyl-tRNA synthetase: gltX (LA521A_10210).
- L-Serine => L-Seryl-tRNA(Sec). ATP + L-Serine + tRNA(Sec) <=> AMP + Diphosphate + L-Seryl-tRNA(Sec) (R08218, EC 6.1.1.11). Catalysed by seryl-tRNA synthetase: serS.

[Other genes on the map]
- LA521A_t00190: tRNA-Ala [K14218]
- LA521A_t00270: tRNA-Ala [K14218]
- LA521A_t00460: tRNA-Ala [K14218]
- LA521A_t00500: tRNA-Ala [K14218]
- LA521A_t00010: tRNA-Arg [K14219]
- LA521A_t00140: tRNA-Arg [K14219]
- LA521A_t00280: tRNA-Arg [K14219]
- LA521A_t00370: tRNA-Arg [K14219]
- LA521A_t00420: tRNA-Asn [K14220]
- LA521A_t00310: tRNA-Asp [K14221]
- LA521A_t00320: tRNA-Asp [K14221]
- LA521A_t00240: tRNA-Cys [K14222]
- LA521A_t00040: tRNA-Gln [K14223]
- LA521A_t00060: tRNA-Gln [K14223]
- LA521A_t00150: tRNA-Glu [K14224]
- LA521A_t00200: tRNA-Glu [K14224]
- LA521A_t00080: tRNA-Gly [K14225]
- LA521A_t00250: tRNA-Gly [K14225]
- LA521A_t00440: tRNA-Gly [K14225]
- LA521A_t00360: tRNA-His [K14226]
- LA521A_t00450: tRNA-Ile [K14227]
- LA521A_t00490: tRNA-Ile [K14227]
- LA521A_t00110: tRNA-Leu [K14228]
- LA521A_t00160: tRNA-Leu [K14228]
- LA521A_t00180: tRNA-Leu [K14228]
- LA521A_t00230: tRNA-Leu [K14228]
- LA521A_t00340: tRNA-Leu [K14228]
- LA521A_t00050: tRNA-Lys [K14229]
- LA521A_t00350: tRNA-Lys [K14229]
- LA521A_t00020: tRNA-Ile [K14230]
- LA521A_t00170: tRNA-fMet [K14230]
- LA521A_t00470: tRNA-Met [K14230]
- LA521A_t00390: tRNA-Phe [K14231]
- LA521A_t00260: tRNA-Pro [K14232]
- LA521A_t00380: tRNA-Pro [K14232]
- LA521A_t00400: tRNA-Pro [K14232]
- LA521A_t00130: tRNA-Ser [K14233]
- LA521A_t00210: tRNA-Ser [K14233]
- LA521A_t00290: tRNA-Ser [K14233]
- LA521A_t00300: tRNA-Ser [K14233]
- LA521A_t00030: tRNA-Thr [K14234]
- LA521A_t00090: tRNA-Thr [K14234]
- LA521A_t00120: tRNA-Thr [K14234]
- LA521A_t00100: tRNA-Trp [K14235]
- LA521A_t00070: tRNA-Tyr [K14236]
- LA521A_t00220: tRNA-Val [K14237]
- LA521A_t00330: tRNA-Val [K14237]
- LA521A_t00410: tRNA-Val [K14237]

Name of this pathway: Aminoacyl-tRNA biosynthesis - Lysobacter auxotrophicus
KEGG pathway laux00970
Class: Genetic Information Processing > Translation
